# Porphyrin metabolism - Cannabis sativa (hemp)
KEGG pathway csav00860
Organism: Cannabis sativa (hemp) (Eukaryotes > Plants > Eudicots > Hemp family)
The steps and any description are KEGG's general ones. This genome's genes are matched to them by orthology.
Class: Metabolism > Metabolism of cofactors and vitamins

Porphyrins are a group of chemical compounds with the backbone ring structure consisting of four linked pyrrole units. Metal complexes of porphyrins, as well as those of corrinoids with the one-carbon shorter ring structure, play important biological roles. They include iron-containing heme, magnesium-containing chlorophyll, nickel-containing coenzyme F430 and cobalt-containing cobamide (such as vitamin B12 coenzyme) as shown in this map.

## Heme biosynthesis, plants and bacteria, glutamate => heme (module M00121, complete in this genome)
Step 1: L-Glutamate => L-Glutamyl-tRNA(Glu). tRNA(Glu) + L-Glutamate + ATP <=> L-Glutamyl-tRNA(Glu) + Diphosphate + AMP (R05578, EC 6.1.1.17). Catalysed by glutamyl-tRNA synthetase: 115702840, 115715724, 115718877.
Step 2: L-Glutamyl-tRNA(Glu) => (S)-4-Amino-5-oxopentanoate. L-Glutamyl-tRNA(Glu) + NADPH + H+ <=> (S)-4-Amino-5-oxopentanoate + tRNA(Glu) + NADP+ (R04109, EC 1.2.1.70). Catalysed by glutamyl-tRNA reductase: 115719658, 133032634.
Step 3: (S)-4-Amino-5-oxopentanoate => 5-Aminolevulinate. 5-Aminolevulinate <=> (S)-4-Amino-5-oxopentanoate (R02272, EC 5.4.3.8). Catalysed by glutamate-1-semialdehyde 2,1-aminomutase: 115709828.
Step 4: 5-Aminolevulinate => Porphobilinogen. 2 5-Aminolevulinate <=> Porphobilinogen + 2 H2O (R00036, EC 4.2.1.24). Catalysed by porphobilinogen synthase: 115707736.
Step 5: Porphobilinogen => Hydroxymethylbilane. 4 Porphobilinogen + H2O <=> Hydroxymethylbilane + 4 Ammonia (R00084, EC 2.5.1.61). Catalysed by hydroxymethylbilane synthase: 115722324.
Step 6: Hydroxymethylbilane => Uroporphyrinogen III. Hydroxymethylbilane <=> Uroporphyrinogen III + H2O (R03165, EC 4.2.1.75). Catalysed by uroporphyrinogen-III synthase: 115695173.
Step 7: Uroporphyrinogen III => Coproporphyrinogen III. Uroporphyrinogen III <=> Coproporphyrinogen III + 4 CO2 (R03197, EC 4.1.1.37). Catalysed by uroporphyrinogen decarboxylase: 115697867, 115706149.
Step 8: Coproporphyrinogen III => Protoporphyrinogen IX. Coproporphyrinogen III + Oxygen <=> Protoporphyrinogen IX + 2 CO2 + 2 H2O (R03220, EC 1.3.3.3). Catalysed by coproporphyrinogen III oxidase: 115699003.
Step 9: Protoporphyrinogen IX => Protoporphyrin. Protoporphyrinogen IX + 3 Oxygen <=> Protoporphyrin + 3 Hydrogen peroxide (R03222, EC 1.3.3.4). Catalysed by protoporphyrinogen/coproporphyrinogen III oxidase: 115701159, 115713909, 133033287.
Step 10: Protoporphyrin => Heme. Protoporphyrin + Fe2+ <=> Heme + 2 H+ (R00310, EC 4.98.1.1). Catalysed by protoporphyrin/coproporphyrin ferrochelatase: 115705600, 115719351.

## Heme biosynthesis, bacteria, glutamyl-tRNA => coproporphyrin III => heme (module M00926, partly present)
Step 1: L-Glutamyl-tRNA(Glu) => (S)-4-Amino-5-oxopentanoate. Reaction R04109 (115719658, 133032634), as in step 2 of module M00121.
Step 2: (S)-4-Amino-5-oxopentanoate => 5-Aminolevulinate. Reaction R02272 (115709828), as in step 3 of module M00121.
Step 3: 5-Aminolevulinate => Porphobilinogen. Reaction R00036 (115707736), as in step 4 of module M00121.
Step 4: Porphobilinogen => Hydroxymethylbilane. Reaction R00084 (115722324), as in step 5 of module M00121.
Step 5: Hydroxymethylbilane => Uroporphyrinogen III. Reaction R03165 (115695173), as in step 6 of module M00121.
Step 6: Uroporphyrinogen III => Coproporphyrinogen III. Reaction R03197 (115697867, 115706149), as in step 7 of module M00121.
Step 7: Coproporphyrinogen III => Coproporphyrin III. Coproporphyrinogen III + 3 Oxygen <=> Coproporphyrin III + 3 Hydrogen peroxide (R04178, EC 1.3.3.15). Catalysed by protoporphyrinogen/coproporphyrinogen III oxidase: 115701159, 115713909, 133033287.
Step 8: Coproporphyrin III => Fe-coproporphyrin III. Fe-coproporphyrin III + 2 H+ <=> Coproporphyrin III + Fe2+ (R11329, EC 4.99.1.9). Catalysed by protoporphyrin/coproporphyrin ferrochelatase: 115705600, 115719351.
Step 9: Fe-coproporphyrin III => Heme. Reaction R11522. No gene is listed for this step.

## Siroheme biosynthesis, glutamyl-tRNA => siroheme (module M00846, partly present)
Step 1: L-Glutamyl-tRNA(Glu) => (S)-4-Amino-5-oxopentanoate. Reaction R04109 (115719658, 133032634), as in step 2 of module M00121.
Step 2: (S)-4-Amino-5-oxopentanoate => 5-Aminolevulinate. Reaction R02272 (115709828), as in step 3 of module M00121.
Step 3: 5-Aminolevulinate => Porphobilinogen. Reaction R00036 (115707736), as in step 4 of module M00121.
Step 4: Porphobilinogen => Hydroxymethylbilane. Reaction R00084 (115722324), as in step 5 of module M00121.
Step 5: Hydroxymethylbilane => Uroporphyrinogen III. Reaction R03165 (115695173), as in step 6 of module M00121.
Step 6: Uroporphyrinogen III => Precorrin 2. 2 S-Adenosyl-L-methionine + Uroporphyrinogen III <=> 2 S-Adenosyl-L-homocysteine + Precorrin 2 (R03194, EC 2.1.1.107). Catalysed by uroporphyrin-III C-methyltransferase: 115695710.
Step 7: Precorrin 2 => Sirohydrochlorin. Reaction R03947. No gene is listed for this step.
Step 8: Sirohydrochlorin => Siroheme. Siroheme + 2 H+ <=> Fe2+ + Sirohydrochlorin (R02864, EC 4.99.1.4). Catalysed by sirohydrochlorin ferrochelatase: 115700550.

## Further reactions
* Uroporphyrinogen I => Coproporphyrinogen I. Uroporphyrinogen I <=> Coproporphyrinogen I + 4 CO2 (R04972, EC 4.1.1.37). Catalysed by uroporphyrinogen decarboxylase: 115697867, 115706149.
* Protoporphyrin => Magnesium protoporphyrin. ATP + Protoporphyrin + Magnesium cation + H2O <=> ADP + Orthophosphate + Magnesium protoporphyrin + 2 H+ (R03877, EC 6.6.1.1). Catalysed by magnesium chelatase subunit H: 115709882; magnesium chelatase subunit D: 115718534; magnesium chelatase subunit I: 115697368.
* Magnesium protoporphyrin => Magnesium protoporphyrin monomethyl ester. S-Adenosyl-L-methionine + Magnesium protoporphyrin <=> S-Adenosyl-L-homocysteine + Magnesium protoporphyrin monomethyl ester (R04237, EC 2.1.1.11). Catalysed by magnesium-protoporphyrin O-methyltransferase: 115705677.
* Magnesium protoporphyrin monomethyl ester => 13(1)-Hydroxy-magnesium-protoporphyrin IX 13-monomethyl ester. Magnesium protoporphyrin monomethyl ester + NADPH + H+ + Oxygen <=> 13(1)-Hydroxy-magnesium-protoporphyrin IX 13-monomethyl ester + NADP+ + H2O (R06265, EC 1.14.13.81). Catalysed by magnesium-protoporphyrin IX monomethyl ester (oxidative) cyclase: 115724169.
* 13(1)-Hydroxy-magnesium-protoporphyrin IX 13-monomethyl ester => 13(1)-Oxo-magnesium-protoporphyrin IX 13-monomethyl ester. 13(1)-Hydroxy-magnesium-protoporphyrin IX 13-monomethyl ester + NADPH + H+ + Oxygen <=> 13(1)-Oxo-magnesium-protoporphyrin IX 13-monomethyl ester + NADP+ + 2 H2O (R06266, EC 1.14.13.81). Catalysed by magnesium-protoporphyrin IX monomethyl ester (oxidative) cyclase: 115724169.
* 13(1)-Oxo-magnesium-protoporphyrin IX 13-monomethyl ester => Divinylprotochlorophyllide. 13(1)-Oxo-magnesium-protoporphyrin IX 13-monomethyl ester + NADPH + H+ + Oxygen <=> Divinylprotochlorophyllide + NADP+ + 2 H2O (R06267, EC 1.14.13.81). Catalysed by magnesium-protoporphyrin IX monomethyl ester (oxidative) cyclase: 115724169.
* Protochlorophyllide => Chlorophyllide. Chlorophyllide + NADP+ <=> Protochlorophyllide + NADPH + H+ (R03845, EC 1.3.1.33). Catalysed by protochlorophyllide reductase: 115706229.
* Chlorophyllide => Chlorophyll a. Chlorophyllide + Phytyl diphosphate <=> Chlorophyll a + Diphosphate (R06284, EC 2.5.1.62). Catalysed by chlorophyll/bacteriochlorophyll a synthase: 115697046.
* Chlorophyll a => Chlorophyllide. Chlorophyll a + H2O <=> Chlorophyllide + Phytol (R05618, EC 3.1.1.14). Catalysed by chlorophyllase: 115721858, 115724631.
* Chlorophyllide => 7(1)-Hydroxychlorophyllide a. Chlorophyllide + Oxygen + NADPH + H+ <=> 7(1)-Hydroxychlorophyllide a + H2O + NADP+ (R08203, EC 1.14.13.122). Catalysed by chlorophyllide a oxygenase: 133032633.
* 7(1)-Hydroxychlorophyllide a => Chlorophyllide b. 7(1)-Hydroxychlorophyllide a + Oxygen + NADPH + H+ <=> Chlorophyllide b + 2 H2O + NADP+ (R08204, EC 1.14.13.122). Catalysed by chlorophyllide a oxygenase: 133032633.
* Chlorophyllide b => 7(1)-Hydroxychlorophyllide a. 7(1)-Hydroxychlorophyllide a + NAD+ <=> Chlorophyllide b + NADH + H+ (R08914, EC 1.1.1.294). Catalysed by chlorophyll(ide) b reductase: 115705686, 115705760.
* Chlorophyllide => Pheophorbide a. Chlorophyllide + 2 H+ <=> Pheophorbide a + Magnesium cation (R09033, EC 4.99.1.10). Catalysed by magnesium dechelatase: 115716985, 115723236.
* Pheophorbide a => Red chlorophyll catabolite. Pheophorbide a + 2 Reduced ferredoxin + 2 H+ + Oxygen <=> Red chlorophyll catabolite + 2 Oxidized ferredoxin (R08921, EC 1.14.15.17). Catalysed by pheophorbide a oxygenase: 115701465.
* Red chlorophyll catabolite => Primary fluorescent chlorophyll catabolite. Primary fluorescent chlorophyll catabolite + 2 Oxidized ferredoxin <=> Red chlorophyll catabolite + 2 Reduced ferredoxin + 2 H+ (R09032, EC 1.3.7.12). Catalysed by red chlorophyll catabolite reductase: 115694861, 115695956, 115714846.
* Bacteriochlorophyllide b => Geranylgeranyl bacteriochlorophyllide b. Bacteriochlorophyllide b + Geranylgeranyl diphosphate <=> Geranylgeranyl bacteriochlorophyllide b + Diphosphate (R11517, EC 2.5.1.133). Catalysed by chlorophyll/bacteriochlorophyll a synthase: 115697046.
* Geranylgeranyl bacteriochlorophyllide b => Bacteriochlorophyll b. Geranylgeranyl bacteriochlorophyllide b + 3 NADPH + 3 H+ <=> Bacteriochlorophyll b + 3 NADP+ (R11518, EC 1.3.1.111). Catalysed by geranylgeranyl diphosphate/geranylgeranyl-bacteriochlorophyllide a reductase: 115709045, 115718586.
* Bacteriochlorophyllide a => Geranylgeranyl bacteriochlorophyllide a. Geranylgeranyl diphosphate + Bacteriochlorophyllide a <=> Geranylgeranyl bacteriochlorophyllide a + Diphosphate (R11514, EC 2.5.1.133). Catalysed by chlorophyll/bacteriochlorophyll a synthase: 115697046.
* Geranylgeranyl bacteriochlorophyllide a => Bacteriochlorophyll a. Bacteriochlorophyll a + 3 NADP+ <=> Geranylgeranyl bacteriochlorophyllide a + 3 NADPH + 3 H+ (R11226, EC 1.3.1.111). Catalysed by geranylgeranyl diphosphate/geranylgeranyl-bacteriochlorophyllide a reductase: 115709045, 115718586.
* Chlorophyllide b => 7(1)-Hydroxychlorophyllide a. 7(1)-Hydroxychlorophyllide a + NADP+ <=> Chlorophyllide b + NADPH + H+ (R08915, EC 1.1.1.294). Catalysed by chlorophyll(ide) b reductase: 115705686, 115705760.
* Chlorophyllide b => Chlorophyll b. Chlorophyllide b + Phytyl diphosphate <=> Chlorophyll b + Diphosphate (R09067, EC 2.5.1.62). Catalysed by chlorophyll/bacteriochlorophyll a synthase: 115697046.
* Chlorophyll b => Chlorophyllide b. Chlorophyll b + H2O <=> Chlorophyllide b + Phytol (R09068, EC 3.1.1.14). Catalysed by chlorophyllase: 115721858, 115724631.
* Chlorophyll b => 7(1)-Hydroxychlorophyll a. 7(1)-Hydroxychlorophyll a + NAD+ <=> Chlorophyll b + NADH + H+ (R09069, EC 1.1.1.294). Catalysed by chlorophyll(ide) b reductase: 115705686, 115705760.
* 7(1)-Hydroxychlorophyll a => Chlorophyll a. 7(1)-Hydroxychlorophyll a + 2 Reduced ferredoxin + 2 H+ <=> Chlorophyll a + 2 Oxidized ferredoxin + H2O (R09071, EC 1.17.7.2). Catalysed by 7-hydroxymethyl chlorophyll a reductase: 115723359.
* Chlorophyll a => Pheophytin a. Chlorophyll a + 2 H+ <=> Pheophytin a + Magnesium cation (R08584, EC 4.99.1.10). Catalysed by magnesium dechelatase: 115716985, 115723236.
* Chlorophyll b => 7(1)-Hydroxychlorophyll a. 7(1)-Hydroxychlorophyll a + NADP+ <=> Chlorophyll b + NADPH + H+ (R09070, EC 1.1.1.294). Catalysed by chlorophyll(ide) b reductase: 115705686, 115705760.
* Divinylprotochlorophyllide => Divinyl chlorophyllide a. Divinyl chlorophyllide a + NADP+ <=> Divinylprotochlorophyllide + NADPH + H+ (R06286, EC 1.3.1.33). Catalysed by protochlorophyllide reductase: 115706229.
* Divinyl chlorophyllide a => Chlorophyllide. Divinyl chlorophyllide a + NADPH + H+ <=> Chlorophyllide + NADP+ (R06272, EC 1.3.1.75). Catalysed by divinyl chlorophyllide a 8-vinyl-reductase: 115722333.
* Divinylprotochlorophyllide => Protochlorophyllide. Divinylprotochlorophyllide + NADPH + H+ <=> Protochlorophyllide + NADP+ (R06896, EC 1.3.1.75). Catalysed by divinyl chlorophyllide a 8-vinyl-reductase: 115722333.
* Fe2+ => Fe3+. Oxygen + 4 Fe2+ + 4 H+ <=> 4 Fe3+ + 2 H2O (R00078, EC 1.16.3.1). Catalysed by ferritin heavy chain: 115706867, 115706954; frataxin: 115716089.
* Biliverdin => (3Z)-Phytochromobilin. (3Z)-Phytochromobilin + 2 Oxidized ferredoxin <=> Biliverdin + 2 Reduced ferredoxin (R03678, EC 1.3.7.4). Catalysed by phytochromobilin:ferredoxin oxidoreductase: 115721362, 133032930.
* Heme => Heme O. Heme + H2O + trans,trans-Farnesyl diphosphate <=> Heme O + Diphosphate (R07411, EC 2.5.1.141). Catalysed by heme o synthase: 115719517.
* Heme O => Heme A. Heme O + H2O + 2 Acceptor <=> Heme A + 2 Reduced acceptor (R07412, EC 1.17.99.9). Catalysed by heme a synthase: 115695714.
* Heme => Biliverdin + Fe2+. Heme + 6 Reduced ferredoxin + 3 Oxygen + 6 H+ <=> Biliverdin + Fe2+ + CO + 6 Oxidized ferredoxin + 3 H2O (R11579, EC 1.14.15.20). Catalysed by heme oxygenase (biliverdin-producing, ferredoxin): 115725449.

## Modules complete in this genome
* Heme biosynthesis, plants and bacteria, glutamate => heme (M00121)
